Organism: Actinidia chinensis
Source: MapMan bin assignment (PLAZA 5.0)

Factor (1):
Actinidia37717

Factor (2):
Actinidia32893, Actinidia34081

Factor (1):
Actinidia11174

Factor (1):
Actinidia24653

MapMan bin: Photosynthesis > photophosphorylation > cytochrome b6/f complex > assembly > CCB cytochrome b6 maturation system (system IV)
Identifier: 1.1.2.9.1
Parent bin: Photosynthesis > photophosphorylation > cytochrome b6/f complex > assembly
Child terms with annotated genes: Photosynthesis > photophosphorylation > cytochrome b6/f complex > assembly > CCB cytochrome b6 maturation system (system IV) > assembly factor (CCB1) (1); Photosynthesis > photophosphorylation > cytochrome b6/f complex > assembly > CCB cytochrome b6 maturation system (system IV) > assembly factor (CCB2) (2); Photosynthesis > photophosphorylation > cytochrome b6/f complex > assembly > CCB cytochrome b6 maturation system (system IV) > assembly factor (CCB3) (1); Photosynthesis > photophosphorylation > cytochrome b6/f complex > assembly > CCB cytochrome b6 maturation system (system IV) > assembly factor (CCB4) (1)
